RNA polymerase in Frigoribacterium NBH87

Genome GCF_014217665.1 (Actinomycetota); 7 of 16 orthologous groups present.

- RpoA, DNA-directed RNA polymerase, alpha subunit/40 kD subunit (COG0202): F1C15_RS07345 (WP_055799947.1, 330 aa)
- RpoB, DNA-directed RNA polymerase, beta subunit/140 kD subunit (COG0085): F1C15_RS07600 (WP_056057461.1, 1163 aa)
- RpoC, DNA-directed RNA polymerase, beta' subunit/160 kD subunit (COG0086): F1C15_RS07595 (WP_056057458.1, 1293 aa)
- RpoD, DNA-directed RNA polymerase, sigma subunit (sigma70/sigma32) (COG0568): F1C15_RS01325 (WP_056054524.1, 430 aa), F1C15_RS08600 (WP_056057917.1, 339 aa)
- RpoE, DNA-directed RNA polymerase specialized sigma subunit, sigma24 family (COG1595): F1C15_RS00760 (WP_055801561.1, 168 aa), F1C15_RS06645 (WP_082514589.1, 198 aa), F1C15_RS08070 (WP_167260546.1, 181 aa), F1C15_RS09520 (WP_056058403.1, 185 aa), F1C15_RS11000 (WP_197982492.1, 181 aa), F1C15_RS11710 (WP_056052262.1, 169 aa), F1C15_RS11885 (WP_185231398.1, 198 aa), F1C15_RS11910 (WP_255465223.1, 196 aa), F1C15_RS12095 (WP_255465233.1, 221 aa), F1C15_RS13090 (WP_185231706.1, 178 aa), F1C15_RS14995 (WP_185232133.1, 250 aa), F1C15_RS15680 (WP_185234596.1, 188 aa)
- RpoZ, DNA-directed RNA polymerase, subunit K/omega (COG1758): F1C15_RS01725 (WP_056054714.1, 88 aa)
- FliA, DNA-directed RNA polymerase specialized sigma subunit (COG1191): F1C15_RS07795 (WP_056057539.1, 276 aa)
Not found in this genome: RpoE (COG3343), RpoEps (COG5503), RpoF (COG1460), RpoN (COG1508), RPB5 (COG2012), RPB7 (COG1095), RPB9 (COG1594), RPB11 (COG1761), RPC10 (COG1996)
